Alanine, aspartate and glutamate metabolism - Lepeophtheirus salmonis (salmon louse)
KEGG pathway lsm00250
Organism: Lepeophtheirus salmonis (salmon louse) (Eukaryotes > Animals > other Arthropods > Crustaceans)
The steps and any description are KEGG's general ones. This genome's genes are matched to them by orthology.
Class: Metabolism > Amino acid metabolism

GABA (gamma-Aminobutyrate) shunt (module M00027, complete in this genome)
1. L-Glutamate => 4-Aminobutanoate. L-Glutamate <=> 4-Aminobutanoate + CO2 (R00261, EC 4.1.1.15). Catalysed by glutamate decarboxylase: Gad1 (121114331).
2. 4-Aminobutanoate <=> Succinate semialdehyde. 4-Aminobutanoate + 2-Oxoglutarate <=> Succinate semialdehyde + L-Glutamate (R01648, EC 2.6.1.19). Catalysed by 4-aminobutyrate aminotransferase / (S)-3-amino-2-methylpropionate transaminase: 121121564, Gabat (121125180).
3. Succinate semialdehyde => Succinate. Succinate semialdehyde + NAD+ + H2O <=> Succinate + NADH + H+ (R00713, EC 1.2.1.24). Catalysed by succinate-semialdehyde dehydrogenase: Ssadh (121120815).

Further reactions
* L-Glutamate <=> Ammonia + 2-Oxoglutarate. L-Glutamate + NAD+ + H2O <=> 2-Oxoglutarate + Ammonia + NADH + H+ (R00243, EC 1.4.1.3). Catalysed by glutamate dehydrogenase (NAD(P)+): Gdh (121120879).
* L-Glutamine + 2-Oxoglutarate => L-Glutamate. 2 L-Glutamate + NAD+ <=> L-Glutamine + 2-Oxoglutarate + NADH + H+ (R00093, EC 1.4.1.14). Catalysed by glutamate synthase (NADH): 121128450.
* L-Glutamate <=> Ammonia + 2-Oxoglutarate. L-Glutamate + NADP+ + H2O <=> 2-Oxoglutarate + Ammonia + NADPH + H+ (R00248, EC 1.4.1.3). Catalysed by glutamate dehydrogenase (NAD(P)+): Gdh.
* L-Glutamate => L-Glutamine. ATP + L-Glutamate + Ammonia <=> ADP + Orthophosphate + L-Glutamine (R00253, EC 6.3.1.2). Catalysed by glutamine synthetase: Gs2 (121125863).
* L-Glutamine => Ammonia + L-Glutamate. L-Glutamine + H2O <=> L-Glutamate + Ammonia (R00256, EC 3.5.1.2, 6.3.5.5). Catalysed by glutaminase: 121116435, 121117333, 121117446, 121126800; carbamoyl-phosphate synthase / aspartate carbamoyltransferase / dihydroorotase: r (121121486).
* L-Glutamine => Carbamoyl phosphate. 2 ATP + L-Glutamine + HCO3- + H2O <=> 2 ADP + Orthophosphate + L-Glutamate + Carbamoyl phosphate (R00575, EC 6.3.5.5). Catalysed by carbamoyl-phosphate synthase / aspartate carbamoyltransferase / dihydroorotase: r.
* 2-Oxoglutaramate => 2-Oxoglutarate. 2-Oxoglutaramate + H2O <=> 2-Oxoglutarate + Ammonia (R00269, EC 3.5.1.3). Catalysed by omega-amidase: 121120971.
* L-Glutamine => D-Glucosamine 6-phosphate. L-Glutamine + D-Fructose 6-phosphate <=> L-Glutamate + D-Glucosamine 6-phosphate (R00768, EC 2.6.1.16). Catalysed by glutamine---fructose-6-phosphate transaminase (isomerizing): 121121250.
* (S)-1-Pyrroline-5-carboxylate <=> L-Glutamate. (S)-1-Pyrroline-5-carboxylate + NAD+ + 2 H2O <=> L-Glutamate + NADH + H+ (R00707, EC 1.2.1.88). Catalysed by 1-pyrroline-5-carboxylate dehydrogenase: P5CDh1 (121117478).
* (S)-1-Pyrroline-5-carboxylate <=> L-Glutamate. (S)-1-Pyrroline-5-carboxylate + NADP+ + 2 H2O <=> L-Glutamate + NADPH + H+ (R00708, EC 1.2.1.88). Catalysed by 1-pyrroline-5-carboxylate dehydrogenase: P5CDh1.
* L-Alanine <=> Pyruvate. L-Alanine + 2-Oxoglutarate <=> Pyruvate + L-Glutamate (R00258, EC 2.6.1.2). Catalysed by alanine transaminase: 121132313.
* L-Alanine => Pyruvate. L-Alanine + Glyoxylate <=> Pyruvate + Glycine (R00369, EC 2.6.1.44). Catalysed by alanine-glyoxylate transaminase / (R)-3-amino-2-methylpropionate-pyruvate transaminase: 121119659.
* 2-Oxosuccinamate => Oxaloacetate. 2-Oxosuccinamate + H2O <=> Oxaloacetate + Ammonia (R00348, EC 3.5.1.3). Catalysed by omega-amidase: 121120971.
* L-Aspartate <=> Oxaloacetate. L-Aspartate + 2-Oxoglutarate <=> Oxaloacetate + L-Glutamate (R00355, EC 2.6.1.1). Catalysed by aspartate aminotransferase, cytoplasmic: 121115312, 121118141; aspartate aminotransferase, mitochondrial: 121117424.
* L-Aspartate => Oxaloacetate. L-Aspartate + H2O + Oxygen <=> Oxaloacetate + Ammonia + Hydrogen peroxide (R00357, EC 1.4.3.2). Catalysed by L-amino-acid oxidase: 121116906, 121116907.
* L-Aspartate => L-Asparagine. ATP + L-Aspartate + Ammonia <=> AMP + Diphosphate + L-Asparagine (R00483, EC 6.3.1.1). Catalysed by aspartate--ammonia ligase: 121130690.
* L-Aspartate => N6-(1,2-Dicarboxyethyl)-AMP. GTP + IMP + L-Aspartate <=> GDP + Orthophosphate + N6-(1,2-Dicarboxyethyl)-AMP (R01135, EC 6.3.4.4). Catalysed by adenylosuccinate synthase: Adss (121118272).
* N6-(1,2-Dicarboxyethyl)-AMP => Fumarate. N6-(1,2-Dicarboxyethyl)-AMP <=> Fumarate + AMP (R01083, EC 4.3.2.2). Catalysed by adenylosuccinate lyase: Adsl (121127818).
* L-Aspartate => N-Carbamoyl-L-aspartate. Carbamoyl phosphate + L-Aspartate <=> Orthophosphate + N-Carbamoyl-L-aspartate (R01397, EC 2.1.3.2). Catalysed by carbamoyl-phosphate synthase / aspartate carbamoyltransferase / dihydroorotase: r.
* N-Acetylaspartylglutamate => N-Acetyl-L-aspartate. N-Acetylaspartylglutamate + H2O <=> N-Acetyl-L-aspartate + L-Glutamate (R10687, EC 3.4.17.21). Catalysed by glutamate carboxypeptidase II (folate hydrolase 1): 121126588.
* N-Acetylaspartylglutamylglutamate => N-Acetylaspartylglutamate. N-Acetylaspartylglutamylglutamate + H2O <=> N-Acetylaspartylglutamate + L-Glutamate (R10688, EC 3.4.17.21). Catalysed by glutamate carboxypeptidase II (folate hydrolase 1): 121126588.

Compounds on the reference map, across all species
Ammonia; Pyruvate; L-Glutamate; 2-Oxoglutarate; Oxaloacetate; L-Alanine; Succinate; L-Aspartate; L-Glutamine; Fumarate; L-Asparagine; Citrate; Carbamoyl phosphate; Succinate semialdehyde; 4-Aminobutanoate; D-Glucosamine 6-phosphate; D-Aspartate; N-Carbamoyl-L-aspartate; 2-Oxoglutaramate; N-Acetyl-L-aspartate; 2-Oxosuccinamate; 5-Phosphoribosylamine; N-(L-Arginino)succinate; N6-(1,2-Dicarboxyethyl)-AMP; (S)-1-Pyrroline-5-carboxylate; N-Acetylaspartylglutamate; beta-Citryl-L-glutamate; N-Acetylaspartylglutamylglutamate

Modules complete in this genome
* GABA (gamma-Aminobutyrate) shunt (M00027)

Related pathways
* Glycolysis / Gluconeogenesis; Citrate cycle (TCA cycle); Arginine biosynthesis; Purine metabolism; Pyrimidine metabolism; Glycine, serine and threonine metabolism; Arginine and proline metabolism; Histidine metabolism; beta-Alanine metabolism; Glutathione metabolism; Amino sugar and nucleotide sugar metabolism; Pyruvate metabolism; Glyoxylate and dicarboxylate metabolism; Butanoate metabolism; Nicotinate and nicotinamide metabolism; Pantothenate and CoA biosynthesis; Porphyrin metabolism; Nitrogen metabolism
